UDP-alpha-D-glucuronate biosynthesis in Pedobacter kyonggii

Class: Nucleotide-sugar biosynthesis. Proteins placed by automatic annotation (unreviewed entries).

Sub-pathway: UDP-alpha-D-glucuronate from UDP-alpha-D-glucose
Step 1 of 1: UDP-glucose 6-dehydrogenase (EC 1.1.1.22). Genes: EYS08_21720 (A0A4Q9H7U7), EYS08_08305 (A0A4Q9HEV4), EYS08_08290 (A0A4Q9HFH6)
  UDP-alpha-D-glucose + 2 NAD(+) + H2O = UDP-alpha-D-glucuronate + 2 NADH + 3 H(+) [RHEA:23596]
